IMP biosynthesis via salvage pathway in Clostridium cellulovorans 743B

Class: Purine metabolism. Proteins placed by automatic annotation (unreviewed entries).

Sub-pathway: IMP from hypoxanthine
Step 1 of 1: hypoxanthine phosphoribosyltransferase (EC 2.4.2.8). Genes: Clocel_2100 (D9SMX7), Clocel_3786 (D9SXF3)
  IMP + diphosphate = hypoxanthine + 5-phospho-alpha-D-ribose 1-diphosphate [RHEA:17973]
  GMP + diphosphate = guanine + 5-phospho-alpha-D-ribose 1-diphosphate [RHEA:25424]
